Organism: Lentzea waywayandensis. Proteins placed by automatic annotation (unreviewed entries).

Member: 5-amino-6-(D-ribitylamino)uracil--L-tyrosine 4-hydroxyphenyl transferase (EC 2.5.1.147); 7,8-didemethyl-8-hydroxy-5-deazariboflavin synthase (EC 4.3.1.32). Genes: SAMN04488564_103194 (A0A1I6DVX2)
  5-amino-6-(D-ribitylamino)uracil + L-tyrosine + S-adenosyl-L-methionine = 5-amino-5-(4-hydroxybenzyl)-6-(D-ribitylimino)-5,6-dihydrouracil + 2-iminoacetate + 5'-deoxyadenosine + L-methionine + H(+) [RHEA:55200]
  5-amino-5-(4-hydroxybenzyl)-6-(D-ribitylimino)-5,6-dihydrouracil + S-adenosyl-L-methionine = 7,8-didemethyl-8-hydroxy-5-deazariboflavin + 5'-deoxyadenosine + L-methionine + NH4(+) + H(+) [RHEA:55204]

Pathway: coenzyme F0 biosynthesis (cofactor biosynthesis) in Lentzea waywayandensis.
